Ligand: pdcd1
Organism: Xenopus tropicalis

Receptors in cell-cell communication lists:
1. cd274: listed by ConnectomeDB2025; inferred from the human pair; PMID 37389416
2. pdcd1lg2: listed by ConnectomeDB2025; inferred from the human pair; PMID 12893276